Arginine and proline metabolism in unclassified Erysipelatoclostridium (metagenomic species pangenome msp_1700)
Subsystem of Gut microbiome atlas model msp_1700, a genome-scale metabolic model of unclassified Erysipelatoclostridium (metagenomic species pangenome msp_1700). It holds 18 reactions.
The model file names no subsystems; reactions are grouped by the subsystem or pathway that their identifiers have in BiGG, VMH, KEGG or MetaCyc, so a group may be only a fragment of its pathway.

- NAD + L-Proline ⇌ NADH + H+ + 1-Pyrroline-5-carboxylate in the cytosol. L-Proline:NAD+ 5-oxidoreductase (EC 1.5.1.2), no gene assigned.
- NADP + L-Proline ⇌ NADPH + H+ + 1-Pyrroline-5-carboxylate in the cytosol. L-Proline:NADP+ 5-oxidoreductase (EC 1.5.1.2), no gene assigned.
- H2O + NADP + 4-Aminobutanal → NADPH + 2 H+ + GABA in the cytosol. 4-Aminobutyraldehyde:NAD+ oxidoreductase (EC 1.2.1.3), no gene assigned.
- 2-Oxoglutarate + N-Acetylornithine ⇌ L-Glutamate + 2-Acetamido-5-oxopentanoate in the cytosol. N2-Acetyl-L-ornithine:2-oxoglutarate aminotransferase (EC 2.6.1.11), no gene assigned.
- L-Glutamate + N-Acetylornithine ⇌ Ornithine + N-Acetyl-L-glutamate in the cytosol. N2-Acetyl-L-ornithine:L-glutamate N-acetyltransferase (EC 2.3.1.35), no gene assigned.
- Ornithine + H+ → CO2 + Putrescine in the cytosol. L-Ornithine carboxy-lyase (EC 4.1.1.17), no gene assigned.
- Acetyl-CoA + Putrescine → CoA + H+ + N-Acetylputrescine in the cytosol. Acetyl-CoA:alkane-alpha,omega-diamine N-acetyltransferase (EC 2.3.1.57), no gene assigned.
- H2O + O2 + N-Acetylputrescine → NH3 + H2O2 + N4-Acetylaminobutanal in the cytosol. N-Acetylputrescine:oxygen (EC 1.4.3.4), no gene assigned.
- H2O + NAD + N4-Acetylaminobutanal → NADH + 2 H+ + 4-Acetamidobutanoate in the cytosol. N4-Acetylaminobutanal:NAD+ oxidoreductase (EC 1.2.1.3), no gene assigned.
- ATP + H+ + N-Acetyl-L-glutamate ⇌ ADP + n-acetylglutamyl-phosphate in the cytosol. ATP:N-acetyl-L-glutamate 5-phosphotransferase (EC 2.7.2.8), no gene assigned.
- NADP + Phosphate + 2-Acetamido-5-oxopentanoate ⇌ NADPH + n-acetylglutamyl-phosphate in the cytosol. N-Acetyl-L-glutamate-5-semialdehyde:NADP+ 5-oxidoreductase (EC 1.2.1.38), no gene assigned.
- H2O + NAD + 4-Aminobutanal → NADH + 2 H+ + GABA in the cytosol. 4-aminobutanal:NAD+ 1-oxidoreductase (EC 1.2.1.19, 1.2.1.3), no gene assigned.
- 2 H2O + ATP + N-Methylhydantoin → ADP + Phosphate + 2 H+ + N-Carbamoylsarcosine in the cytosol. N-Methylimidazolidine-2,4-dione amidohydrolase (ATP-hydrolysing) (EC 3.5.2.14), no gene assigned.
- NAD + trans-4-Hydroxy-L-proline ⇌ NADH + H+ + 3-Hydroxy-L-1-pyrroline-5-carboxylate in the cytosol. trans-4-Hydroxy-L-proline:NAD+ 5-oxidoreductase (EC 1.5.1.2, 1.5.1.12), no gene assigned.
- NADP + trans-4-Hydroxy-L-proline ⇌ NADPH + H+ + 3-Hydroxy-L-1-pyrroline-5-carboxylate in the cytosol. trans-4-Hydroxy-L-proline:NADP+ 5-oxidoreductase (EC 1.5.1.2, 1.5.1.12), no gene assigned.
- NADP + Phosphate + L-Glutamate5-semialdehyde ⇌ NADPH + L-Glutamyl 5-phosphate in the cytosol. L-Glutamate-5-semialdehyde:NADP+ 5-oxidoreductase (phosphorylationg) (EC 1.2.1.41), no gene assigned.
- D-Aspartate + 4-Hydroxy-2-oxoglutarate ⇌ Oxaloacetate + 4-Hydroxy-L-glutamate in the cytosol. D-Aspartate:2-oxoglutarate aminotransferase (EC 2.6.1.21), no gene assigned.
- H2O + O2 + gamma-L-Glutamylputrescine → NH3 + H2O2 + gamma-glutamyl-gamma-butyraldehyde in the cytosol. rxn05124 (EC 1.4.3.-), no gene assigned.